MapMan bin: Cytoskeleton organisation > microfilament network > myosin microfilament-based motor protein activities > myosin receptor (MyoB)
Species: Petunia axillaris
Database: MapMan bin assignment (PLAZA 5.0)
Identifier: 20.2.4.3
Parent bin: Cytoskeleton organisation > microfilament network > myosin microfilament-based motor protein activities

Genes assigned to this bin (7):
Peaxi162Scf00017g02121 Peaxi162Scf00376g00130 Peaxi162Scf00496g00111 Peaxi162Scf00647g00013 Peaxi162Scf00689g00054 Peaxi162Scf00719g00312 Peaxi162Scf00723g00421
